Gluconeogenesis in Oleomonas cavernae

Class: Carbohydrate biosynthesis. Proteins placed by automatic annotation (unreviewed entries).

Member: triose-phosphate isomerase (EC 5.3.1.1). Genes: tpiA (D3874_10610, A0A418WBW4)
  D-glyceraldehyde 3-phosphate = dihydroxyacetone phosphate [RHEA:18585]
Member: phosphoenolpyruvate carboxykinase (ATP) (EC 4.1.1.49). Genes: pckA (D3874_20585, A0A418WGB5)
  oxaloacetate + ATP = phosphoenolpyruvate + ADP + CO2 [RHEA:18617]
Member: pyruvate carboxylase (EC 6.4.1.1). Genes: pyc (D3874_04710, A0A418W8T2)
  hydrogencarbonate + pyruvate + ATP = oxaloacetate + ADP + phosphate + H(+) [RHEA:20844]
